Regulon: Pbr039282.1 targets
Species: Pyrus bretschneideri
Database: PlantRegMap
Method: promoter scan with the factor's binding motif, no further support

Genes with the motif in their promoter (152):
Pbr004739.1, Pbr015938.1, Pbr022734.1, Pbr015173.1, Pbr040462.1, Pbr016999.1, Pbr013657.1, Pbr037733.1, Pbr042655.1, Pbr013022.1, Pbr005486.1, Pbr001843.1, Pbr009576.1, Pbr016207.1, Pbr040341.1, Pbr033909.1, Pbr011931.1, Pbr042868.1, Pbr024304.1, Pbr023068.1, Pbr006976.1, Pbr017199.1, Pbr023828.1, Pbr004406.1, Pbr029615.1,
Pbr024713.1, Pbr014410.1, Pbr028059.1, Pbr039350.1, Pbr010278.1, Pbr010084.1, Pbr039766.1, Pbr042678.1, Pbr007673.1, Pbr040277.1, Pbr029808.1, Pbr042663.1, Pbr034221.1, Pbr028718.1, Pbr031520.1, Pbr027127.1, Pbr004189.1, Pbr035923.1, Pbr009562.1, Pbr002135.1, Pbr002795.1, Pbr023558.1, Pbr027339.1, Pbr007023.1, Pbr026645.1,
Pbr010229.1, Pbr015932.1, Pbr007608.1, Pbr017314.1, Pbr011943.1, Pbr042223.1, Pbr007374.1, Pbr006557.1, Pbr034992.1, Pbr041175.1, Pbr007452.1, Pbr042885.1, Pbr008111.1, Pbr041172.1, Pbr009657.1, Pbr012729.1, Pbr032585.3, Pbr030569.1, Pbr021949.1, Pbr013115.1, Pbr008326.1, Pbr009936.1, Pbr012452.1, Pbr008509.1, Pbr028829.1,
Pbr042395.2, Pbr030931.1, Pbr041474.1, Pbr040741.1, Pbr036076.2, Pbr036257.1, Pbr036762.1, Pbr038707.1, Pbr035017.1, Pbr005209.1, Pbr033328.1, Pbr029039.1, Pbr034143.1, Pbr035191.1, Pbr036448.1, Pbr002681.1, Pbr030829.1, Pbr012487.1, Pbr022168.1, Pbr028936.1, Pbr006837.1, Pbr003575.1, Pbr004856.1, Pbr027977.1, Pbr013079.1,
Pbr025236.1, Pbr021735.1, Pbr031991.1, Pbr026625.1, Pbr011538.1, Pbr012223.1, Pbr039260.1, Pbr032314.1, Pbr022202.1, Pbr012265.1, Pbr010942.1, Pbr018578.1, Pbr009646.1, Pbr006838.1, Pbr039110.1, Pbr024149.1, Pbr000526.1, Pbr013506.1, Pbr028502.1, Pbr011151.1, Pbr018194.1, Pbr033022.1, Pbr032812.1, Pbr003674.1, Pbr010873.1,
Pbr033971.1, Pbr041383.1, Pbr038163.1, Pbr037265.1, Pbr036612.1, Pbr036331.1, Pbr024523.1, Pbr000926.1, Pbr028787.1, Pbr028527.1, Pbr009953.1, Pbr040695.1, Pbr005813.1, Pbr038565.1, Pbr002541.1, Pbr035223.1, Pbr011624.1, Pbr038127.1, Pbr032811.1, Pbr039617.1, Pbr003950.1, Pbr031491.1, Pbr000622.1, Pbr034016.1, Pbr007980.1,
Pbr019690.1, Pbr003951.2
